# Protein translocation > nucleus > nucleocytoplasmic transport > Ran-activating protein (Ran-GAP)

Organism: Salvia bowleyana
Source: MapMan bin assignment (PLAZA 5.0)

Genes assigned to this bin (2):
- SalBow2G1111
- SalBow4G2940

Identifier: 23.5.1.4
Parent bin: Protein translocation > nucleus > nucleocytoplasmic transport
